1-deoxy-D-xylulose 5-phosphate biosynthesis in Thermopolyspora flexuosa

Class: Metabolic intermediate biosynthesis. Proteins placed by automatic annotation (unreviewed entries).

Sub-pathway: 1-deoxy-D-xylulose 5-phosphate from D-glyceraldehyde 3-phosphate and pyruvate
Step 1 of 1: 1-deoxy-D-xylulose-5-phosphate synthase (EC 2.2.1.7). Genes: dxs (FHX40_1374, A0A543IVU2)
  D-glyceraldehyde 3-phosphate + pyruvate + H(+) = 1-deoxy-D-xylulose 5-phosphate + CO2 [RHEA:12605]
